Type II secretion/Type IV pili in Tardibacter chloracetimidivorans JJ-A5

Genome GCF_001890385.1 (Alphaproteobacteria); 1 of 27 orthologous groups present.

- FimV, Type IV pilus assembly protein FimV (COG3170): BSL82_RS15615 (WP_072598192.1, 1998 aa)
Not found in this genome: EpsS (COG6003), FimT (COG4970), GspC (COG3031), GspD (COG1450), GspE (COG2804), GspF (COG1459), GspL (COG4972), GspM (COG3166), GspN (COG6001), GspO (COG1989), GspO (COG2165), GspS (COG6002), ComE (COG4796), PulJ (COG4795), PilO (COG3167), PilA (COG4969), PilE (COG4968), PilF (COG3063), PilJ (COG6004), PilT (COG2805), PilV (COG4967), PilW (COG4966), PilX (COG4726), PilY1 (COG3419), PilX2 (COG6006), PilY2 (COG6005)
